Organism: Armillaria solidipes. Proteins placed by automatic annotation (unreviewed entries).

Member: sphingolipid 4-desaturase (EC 1.14.19.17). Genes: ARMSODRAFT_987872 (A0A2H3BJ84)
  an N-acylsphinganine + 2 Fe(II)-[cytochrome b5] + O2 + 2 H(+) = an N-acylsphing-4-enine + 2 Fe(III)-[cytochrome b5] + 2 H2O [RHEA:46544]
Other members. Genes: ARMSODRAFT_1079498 (A0A2H3CGF8), ARMSODRAFT_904084 (A0A2H3CKT5)

Pathway: sphingolipid metabolism (lipid metabolism) in Armillaria solidipes.
